Organism: Flavobacterium hydrophilum. Proteins placed by automatic annotation (unreviewed entries).

Sub-pathway: heme A from heme O
Step 1 of 1: heme a synthase (EC 1.17.99.9). Genes: ctaA (DMB68_00975, A0A2V4C391)
  Fe(II)-heme o + 2 A + H2O = Fe(II)-heme a + 2 AH2 [RHEA:63388]

Pathway: heme A biosynthesis (porphyrin-containing compound metabolism) in Flavobacterium hydrophilum.
